ethylmalonyl-CoA pathway in Chordaria linearis
Subsystem of phaeogem Chordaria linearis, a genome-scale metabolic model of Chordaria linearis. It holds 3 reactions and 7 genes.

1. rxn03874
   (3R)-3-hydroxybutanoyl-CoA ⇌ crotonyl-CoA + H2O  (cytosol)
   Genes: C_linearis_contig41_10345_1

2. Acetyl-CoA:acetyl-CoA C-acetyltransferase
   2 acetyl-CoA ⇌ acetoacetyl-CoA + CoA  (cytosol)
   Genes: (C_linearis_contig2_4725_1) or (C_linearis_contig11_1278_1) or (C_linearis_contig66_13894_1) or (C_linearis_contig10_625_1) or (C_linearis_contig4_9946_1)

3. (2R)-ethylmalonyl-CoA CoA-carbonylmutase
   (2R)-ethylmalonyl-CoA → (2S)-methylsuccinyl-CoA  (cytosol)
   Genes: C_linearis_contig22_5686_1